A KEGG organism pathway
Organism: Methanospirillum hungatei (Prokaryotes > Archaea > Methanobacteriota > Methanospirillum)
Projected from a reference pathway through KEGG orthologs, so not all of it need apply to this organism.

Reaction sequence 1
1) L-Glutamate => N-Acetyl-L-glutamate. Acetyl-CoA + L-Glutamate <=> CoA + N-Acetyl-L-glutamate (R00259, EC 2.3.1.1). Catalysed by glutamate N-acetyltransferase / amino-acid N-acetyltransferase: Mhun_3229.
2) N-Acetyl-L-glutamate => N-Acetyl-L-glutamate 5-phosphate. ATP + N-Acetyl-L-glutamate <=> ADP + N-Acetyl-L-glutamate 5-phosphate (R02649, EC 2.7.2.8). Catalysed by acetylglutamate kinase: Mhun_3230.
3) N-Acetyl-L-glutamate 5-phosphate => N-Acetyl-L-glutamate 5-semialdehyde. N-Acetyl-L-glutamate 5-semialdehyde + Orthophosphate + NADP+ <=> N-Acetyl-L-glutamate 5-phosphate + NADPH + H+ (R03443, EC 1.2.1.38). Catalysed by N-acetyl-gamma-glutamyl-phosphate reductase: Mhun_3227.
4) N-Acetyl-L-glutamate 5-semialdehyde => N-Acetylornithine. N-Acetylornithine + 2-Oxoglutarate <=> N-Acetyl-L-glutamate 5-semialdehyde + L-Glutamate (R02283, EC 2.6.1.11). Catalysed by acetylornithine/N-succinyldiaminopimelate aminotransferase: Mhun_2526.
5) N-Acetylornithine <=> L-Ornithine. N-Acetylornithine + L-Glutamate <=> L-Ornithine + N-Acetyl-L-glutamate (R02282, EC 2.3.1.35). Catalysed by glutamate N-acetyltransferase / amino-acid N-acetyltransferase: Mhun_3229.

Reaction sequence 2
1) Carbamoyl phosphate + L-Ornithine => L-Citrulline. Carbamoyl phosphate + L-Ornithine <=> Orthophosphate + L-Citrulline (R01398, EC 2.1.3.3). Catalysed by ornithine carbamoyltransferase: Mhun_1113.
2) L-Citrulline + L-Aspartate => N-(L-Arginino)succinate. ATP + L-Citrulline + L-Aspartate <=> AMP + Diphosphate + N-(L-Arginino)succinate (R01954, EC 6.3.4.5). Catalysed by argininosuccinate synthase: Mhun_0116.
3) N-(L-Arginino)succinate => L-Arginine + Fumarate. N-(L-Arginino)succinate <=> Fumarate + L-Arginine (R01086, EC 4.3.2.1). Catalysed by argininosuccinate lyase: Mhun_0084.

Reaction sequence 3 (genes listed for only part of it)
1) Ammonia => L-Glutamine. ATP + L-Glutamate + Ammonia <=> ADP + Orthophosphate + L-Glutamine (R00253, EC 6.3.1.2). Catalysed by glutamine synthetase: Mhun_0779.
2) L-Glutamine => Carbamoyl phosphate. 2 ATP + L-Glutamine + HCO3- + H2O <=> 2 ADP + Orthophosphate + L-Glutamate + Carbamoyl phosphate (R00575, EC 6.3.5.5). Catalysed by carbamoyl-phosphate synthase large subunit: Mhun_0115; carbamoyl-phosphate synthase small subunit: Mhun_0114.
3) Carbamoyl phosphate => L-Citrulline. Reaction R01398 (Mhun_1113), as in step 1 of reaction sequence 2.
4) L-Citrulline => N-(L-Arginino)succinate. Reaction R01954 (Mhun_0116), as in step 2 of reaction sequence 2.
5) N-(L-Arginino)succinate => L-Arginine. Reaction R01086 (Mhun_0084), as in step 3 of reaction sequence 2.
6) L-Arginine => CO2 + Ammonia. Reaction R13308. No gene is listed for this step.

Further reactions
  L-Glutamine => Ammonia. L-Glutamine + H2O <=> L-Glutamate + Ammonia (R00256, EC 3.5.1.2, 6.3.5.5). Catalysed by carbamoyl-phosphate synthase large subunit: Mhun_0115; carbamoyl-phosphate synthase small subunit: Mhun_0114; phosphoribosylformylglycinamidine synthase subunit PurQ / glutaminase: Mhun_1062.
  2-Oxoglutarate => L-Glutamate. L-Aspartate + 2-Oxoglutarate <=> Oxaloacetate + L-Glutamate (R00355, EC 2.6.1.1). Catalysed by aspartate aminotransferase: Mhun_0911, Mhun_1459, Mhun_2478.

Compounds on the reference map, across all species
CO2; Ammonia; L-Glutamate; 2-Oxoglutarate; L-Aspartate; L-Arginine; L-Glutamine; L-Ornithine; Urea; Fumarate; Carbamoyl phosphate; L-Citrulline; N-Acetylornithine; N-Acetyl-L-glutamate; Urea-1-carboxylate; N-Acetyl-L-glutamate 5-semialdehyde; N-(L-Arginino)succinate; N-Acetyl-L-glutamate 5-phosphate; N-Acetyl-L-citrulline; LysW-L-glutamate; LysW-L-glutamyl 5-phosphate; LysW-L-glutamate 5-semialdehyde; LysW-L-ornithine

This pathway is Arginine biosynthesis - Methanospirillum hungatei.
KEGG pathway mhu00220
Class: Metabolism > Amino acid metabolism

Modules complete in this genome
  Ornithine biosynthesis, glutamate => ornithine (M00028)
  Arginine biosynthesis, ornithine => arginine (M00844)

Related pathways
  Citrate cycle (TCA cycle); Pyrimidine metabolism; Alanine, aspartate and glutamate metabolism; Arginine and proline metabolism; D-Amino acid metabolism; Nitrogen metabolism
